Organism: Naumannella halotolerans. Proteins placed by automatic annotation (unreviewed entries).

Other members. Genes: CLV29_2988 (A0A4R7IZ36)

Pathway: dTDP-L-rhamnose biosynthesis (carbohydrate biosynthesis) in Naumannella halotolerans.
